Organism: Spirodela polyrhiza
Source: MapMan bin assignment (MapMan store resource 545)

Genes assigned to this bin (2):
- spipo0g0096600
- spipo5g0014500

MapMan bin: Coenzyme metabolism > iron-sulfur cluster assembly machinery > mitochondrial ISC system > transfer phase > chaperone (HSCA)
Identifier: 7.11.2.2.5
Parent bin: Coenzyme metabolism > iron-sulfur cluster assembly machinery > mitochondrial ISC system > transfer phase
